Pathway: Homologous recombination - Adlercreutzia hattorii
KEGG pathway ahat03440
Organism: Adlercreutzia hattorii (Prokaryotes > Bacteria > Actinomycetota > Adlercreutzia)
The steps and any description are KEGG's general ones. This genome's genes are matched to them by orthology.
Class: Genetic Information Processing > Replication and repair

[Genes]
  ftsI (ADCFC_08200): penicillin-binding protein [K07462; EC 3.1.-.-]
  hypE (ADCFC_01410): hydrogenase expression/formation protein HypE [K03111]
  recF (ADCFC_01180): DNA-binding response regulator [K03629]
  ADCFC_12670: hypothetical protein [K03584]
  recR (ADCFC_04850): hypothetical protein [K06187]
  ADCFC_12780: hypothetical protein [K03553]
  thrS (ADCFC_10680): threonine--tRNA ligase [K02335; EC 2.7.7.7]
  trmD (ADCFC_09930): tRNA (guanine-N(1)-)-methyltransferase [K03550]
  ruvB (ADCFC_09940): signal peptidase I [K03551; EC 5.6.2.4]
  ADCFC_09920: hypothetical protein [K01159; EC 3.1.21.10]
  ADCFC_02650: hypothetical protein [K03655; EC 5.6.2.4]
  ADCFC_06080: sensory transduction protein RegX3 [K03655; EC 5.6.2.4]
  ADCFC_14980: transporter [K03655; EC 5.6.2.4]
  ADCFC_19910: hypothetical protein [K03655; EC 5.6.2.4]
  ADCFC_23330: hypothetical protein [K03655; EC 5.6.2.4]
  ADCFC_15940: hypothetical protein [K02337; EC 2.7.7.7]
  ADCFC_01190: two component sensor kinase [K02338; EC 2.7.7.7]
  ADCFC_04830: helicase [K02343; EC 2.7.7.7]
  ADCFC_12500: hypothetical protein [K02340; EC 2.7.7.7]
  ADCFC_10160: Ni/Fe-hydrogenase, b-type cytochrome subunit [K02341; EC 2.7.7.7]
  ADCFC_11580: hypothetical protein [K04066; EC 5.6.2.4]
